MapMan bin: Clade-specific metabolism > Brassicaceae > glucosinolate biosynthesis
Species: Solanum lycopersicum
Database: MapMan bin assignment (MapMan store resource 539)
Identifier: 30.1.1
Parent bin: Clade-specific metabolism > Brassicaceae
Child terms with annotated genes: Clade-specific metabolism > Brassicaceae > glucosinolate biosynthesis > secondary modifications (1); Clade-specific metabolism > Brassicaceae > glucosinolate biosynthesis > methylthioalkylmalate isomerase heterodimer (3); Clade-specific metabolism > Brassicaceae > glucosinolate biosynthesis > methylthioalkylmalate dehydrogenase (IPMDH) (1); Clade-specific metabolism > Brassicaceae > glucosinolate biosynthesis > gamma-glutamyl peptidase (2)

Clade-specific metabolism > Brassicaceae > glucosinolate biosynthesis > secondary modifications (1):
- LOC112940025 (trans-cinnamate:CoA ligase, peroxisomal-like)

Clade-specific metabolism > Brassicaceae > glucosinolate biosynthesis > methylthioalkylmalate isomerase heterodimer (3):
- LOC101244614 (3-isopropylmalate dehydratase large subunit, chloroplastic)
- LOC101250813 (3-isopropylmalate dehydratase small subunit 1)
- LOC101266391 (3-isopropylmalate dehydratase large subunit, chloroplastic)

Clade-specific metabolism > Brassicaceae > glucosinolate biosynthesis > methylthioalkylmalate dehydrogenase (IPMDH) (1):
LOC101247914

Clade-specific metabolism > Brassicaceae > glucosinolate biosynthesis > gamma-glutamyl peptidase (2):
LOC101254399 LOC101267066
